Regulon: maker-scaffold00152-snap-gene-1.25 targets
Species: Castanea mollissima
Database: PlantRegMap

Genes with the motif in their promoter (816):
augustus_masked-scaffold00018-abinit-gene-2.3, augustus_masked-scaffold00019-abinit-gene-1.8, augustus_masked-scaffold00047-abinit-gene-0.2, augustus_masked-scaffold00292-abinit-gene-0.1, augustus_masked-scaffold00485-abinit-gene-0.6, augustus_masked-scaffold00764-abinit-gene-0.6, augustus_masked-scaffold00891-abinit-gene-0.9, augustus_masked-scaffold00893-abinit-gene-0.0, augustus_masked-scaffold01210-abinit-gene-0.1, augustus_masked-scaffold01765-abinit-gene-0.3, augustus_masked-scaffold02302-abinit-gene-0.10, augustus_masked-scaffold02567-abinit-gene-0.10, augustus_masked-scaffold02601-abinit-gene-0.1, augustus_masked-scaffold02737-abinit-gene-0.5, augustus_masked-scaffold02789-abinit-gene-0.3, augustus_masked-scaffold02819-abinit-gene-0.1, augustus_masked-scaffold02847-abinit-gene-0.5, augustus_masked-scaffold03327-abinit-gene-0.3, augustus_masked-scaffold03663-abinit-gene-0.0, augustus_masked-scaffold03687-abinit-gene-0.3, augustus_masked-scaffold04329-abinit-gene-0.2, augustus_masked-scaffold05184-abinit-gene-0.3, augustus_masked-scaffold05394-abinit-gene-0.0, augustus_masked-scaffold05885-abinit-gene-0.1, augustus_masked-scaffold06786-abinit-gene-0.1,
augustus_masked-scaffold07503-abinit-gene-0.1, augustus_masked-scaffold08053-abinit-gene-0.3, augustus_masked-scaffold10363-abinit-gene-0.0, augustus_masked-scaffold10363-abinit-gene-0.1, augustus_masked-scaffold11082-abinit-gene-0.4, augustus_masked-scaffold11131-abinit-gene-0.0, augustus_masked-scaffold11784-abinit-gene-0.2, augustus_masked-scaffold12058-abinit-gene-0.3, augustus_masked-scaffold12287-abinit-gene-0.2, augustus_masked-scaffold12328-abinit-gene-0.0, augustus_masked-scaffold12777-abinit-gene-0.0, augustus_masked-scaffold12798-abinit-gene-0.1, augustus_masked-scaffold13668-abinit-gene-0.0, augustus_masked-scaffold14026-abinit-gene-0.3, augustus_masked-scaffold15757-abinit-gene-0.1, augustus_masked-scaffold17171-abinit-gene-0.0, augustus_masked-scaffold17891-abinit-gene-0.2, augustus_masked-scaffold18864-abinit-gene-0.0, augustus_masked-scaffold19076-abinit-gene-0.0, augustus_masked-scaffold19373-abinit-gene-0.1, augustus_masked-scaffold19564-abinit-gene-0.0, augustus_masked-scaffold22910-abinit-gene-0.0, augustus_masked-scaffold22985-abinit-gene-0.0, augustus_masked-scaffold25398-abinit-gene-0.0, augustus_masked-scaffold25421-abinit-gene-0.0,
augustus_masked-scaffold26914-abinit-gene-0.0, augustus_masked-scaffold26985-abinit-gene-0.1, augustus_masked-scaffold30045-abinit-gene-0.0, augustus_masked-scaffold35855-abinit-gene-0.2, g10168, g10196, g10212, g10650, g10724, g10864, g11176, g11196, g11223, g1130, g12641, g13130, g13140, g13194, g13197, g13248, g13416, g13435, g13440, g13562, g13979,
g1429, g14479, g14542, g14554, g14842, g14999, g15367, g15402, g15431, g15443, g1546, g15526, g15527, g1560, g15759, g15789, g1598, g16082, g16349, g16542, g16629, g16641, g17, g17006, g17068,
g17076, g17177, g17809, g17889, g18075, g18176, g18332, g18341, g1851, g1856, g18602, g18604, g18669, g18806, g19013, g19290, g19418, g19447, g19514, g19621, g19733, g19925, g20022, g20374, g20508,
g20523, g20588, g20774, g20849, g21481, g21483, g21623, g21938, g22016, g22074, g22086, g22087, g22179, g22326, g22366, g22429, g22430, g22546, g22567, g22611, g22724, g22815, g2285, g2286, g22874,
g22877, g2306, g23085, g2320, g23463, g23874, g23980, g24066, g24188, g2447, g25114, g2520, g25371, g25456, g25514, g25611, g25778, g25825, g25887, g26188, g26322, g26440, g2687, g27021, g27130,
g27252, g27421, g27828, g28145, g28192, g28281, g28292, g2888, g29032, g29087, g29230, g29403, g29488, g29625, g29676, g29737, g30050, g30140, g30175, g30279, g30502, g30546, g30667, g30671, g30714,
g30934, g30946, g30947, g31156, g31461, g31476, g31814, g31881, g31967, g32024, g32055, g32152, g322, g32236, g32262, g32490, g32491, g3275, g329, g33202, g33361, g33375, g33652, g33895, g33914,
g34018, g34022, g34028, g3413, g34163, g34344, g3512, g35292, g35430, g35464, g35517, g35676, g36143, g36242, g36461, g36578, g37446, g37447, g37458, g37463, g3749, g37524, g37572, g37623, g37684,
g37859, g38017, g38018, g3810, g38133, g38178, g38409, g38524, g38545, g38704, g38753, g39237, g39369, g39584, g396, g39934, g40350, g4038, g40647, g40724, g40855, g41018, g41029, g41336, g41483,
g4165, g41662, g41816, g41919, g41981, g42049, g42202, g42349, g42396, g42604, g42687, g42703, g4276, g4297, g43028, g43188, g4325, g43526, g43527, g43571, g4360, g43686, g43723, g43751, g43752,
g43753, g43947, g43971, g443, g44341, g44547, g44561, g44663, g44715, g44752, g44774, g44884, g45171, g45262, g45316, g45496, g45504, g46086, g46098, g46685, g46687, g46769, g46997, g47002, g47093,
g47306, g47520, g47622, g47708, g47803, g47866, g47956, g4814, g48369, g48495, g48634, g48665, g48707, g48932, g49099, g49130, g49143, g4917, g49250, g49419, g49486, g49736, g49844, g49895, g49987,
g5018, g51317, g51488, g51501, g51695, g51726, g51929, g5219, g52295, g52331, g52340, g52483, g52599, g52600, g53170, g53231, g53503, g5353, g53542, g5387, g54002, g54024, g54236, g54285, g5449,
g54494, g55012, g55145, g55206, g55323, g55330, g55421, g55502, g55599, g55646, g55752, g55784, g5637, g56803, g57473, g57517, g57549, g57633, g57650, g57666, g57729, g57794, g5798, g58009, g58056,
g58114, g58222, g58887, g59054, g59203, g596, g60237, g60372, g60400, g60512, g60969, g61086, g61186, g61325, g61587, g61788, g62012, g62235, g62999, g63041, g63252, g63402, g637, g63725, g63756,
g63888, g64116, g64317, g64329, g64446, g64451, g64512, g65112, g65147, g65169, g65278, g65913, g66306, g66307, g66505, g66525, g66585, g66623, g66771, g67123, g67273, g673, g67360, g67448, g67500,
g6754, g67574, g67746, g67880, g68018, g68124, g68140, g68241, g68293, g68349, g68372, g68519, g68606, g68607, g68808, g68821, g68891, g69026, g69096, g69479, g69630, g697, g69793, g69886, g70114,
g70238, g70281, g7045, g70800, g70827, g71002, g71244, g71313, g71511, g71598, g71695, g71771, g71803, g71817, g71891, g7194, g7201, g72217, g72362, g72429, g72584, g72609, g7269, g72690, g72748,
g72765, g72781, g72782, g72838, g72992, g73281, g73463, g73502, g73610, g73818, g73845, g73934, g74135, g74269, g74342, g74368, g74477, g74572, g74710, g74795, g74881, g74998, g75103, g75107, g75195,
g75250, g75414, g75418, g75446, g75650, g75676, g75841, g75866, g76017, g76018, g76035, g76112, g76289, g76377, g76531, g76546, g76793, g76833, g76866, g76919, g77020, g77049, g77083, g77187, g77189,
g77262, g7732, g77371, g77523, g77527, g77547, g77660, g7767, g7768, g77727, g78005, g78024, g78105, g78107, g78113, g78283, g78367, g78446, g78487, g78488, g78547, g78548, g78582, g78643, g78660,
g7883, g78858, g79130, g79139, g79159, g79207, g79231, g79260, g79263, g79422, g79474, g79613, g79627, g79700, g79757, g79825, g79859, g79860, g79869, g7987, g80013, g80014, g80051, g80061, g80063,
g80076, g80081, g80097, g8012, g80165, g80166, g80227, g80289, g8042, g8071, g8165, g8182, g8275, g8276, g844, g8660, g8688, g9049, g9158, g9204, g93, g9377, g9403, g9738, g9895,
g9971, maker-scaffold00017-snap-gene-1.65, maker-scaffold00023-augustus-gene-0.21, maker-scaffold00036-snap-gene-0.42, maker-scaffold00057-augustus-gene-0.51, maker-scaffold00091-snap-gene-0.45, maker-scaffold00121-snap-gene-0.28, maker-scaffold00152-snap-gene-1.25, maker-scaffold00166-snap-gene-0.26, maker-scaffold00225-snap-gene-0.53, maker-scaffold00265-augustus-gene-0.27, maker-scaffold00280-snap-gene-0.32, maker-scaffold00298-augustus-gene-1.16, maker-scaffold00411-augustus-gene-0.21, maker-scaffold00458-augustus-gene-0.38, maker-scaffold00488-augustus-gene-0.25, maker-scaffold00524-augustus-gene-0.42, maker-scaffold00536-snap-gene-1.12, maker-scaffold00564-augustus-gene-0.28, maker-scaffold00648-augustus-gene-0.52, maker-scaffold00671-augustus-gene-0.32, maker-scaffold00727-snap-gene-0.44, maker-scaffold00734-augustus-gene-0.28, maker-scaffold00754-snap-gene-0.37, maker-scaffold00767-snap-gene-0.28,
maker-scaffold00820-snap-gene-0.47, maker-scaffold00937-snap-gene-0.35, maker-scaffold00958-augustus-gene-0.28, maker-scaffold01004-augustus-gene-0.38, maker-scaffold01026-snap-gene-0.32, maker-scaffold01038-augustus-gene-0.44, maker-scaffold01058-snap-gene-1.16, maker-scaffold01098-snap-gene-0.41, maker-scaffold01145-augustus-gene-0.28, maker-scaffold01157-augustus-gene-0.39, maker-scaffold01189-augustus-gene-0.32, maker-scaffold01201-snap-gene-0.31, maker-scaffold01238-augustus-gene-0.41, maker-scaffold01355-augustus-gene-0.27, maker-scaffold01367-augustus-gene-0.38, maker-scaffold01469-augustus-gene-0.28, maker-scaffold01562-snap-gene-0.37, maker-scaffold01606-augustus-gene-0.25, maker-scaffold01689-augustus-gene-0.30, maker-scaffold01768-snap-gene-0.40, maker-scaffold01782-snap-gene-0.30, maker-scaffold01807-augustus-gene-0.20, maker-scaffold01898-snap-gene-0.36, maker-scaffold01978-augustus-gene-0.24, maker-scaffold02060-snap-gene-0.42,
maker-scaffold02070-snap-gene-0.33, maker-scaffold02087-snap-gene-0.15, maker-scaffold02089-augustus-gene-0.40, maker-scaffold02089-snap-gene-0.42, maker-scaffold02098-snap-gene-0.17, maker-scaffold02218-augustus-gene-0.35, maker-scaffold02248-augustus-gene-0.31, maker-scaffold02276-augustus-gene-0.25, maker-scaffold02301-augustus-gene-0.34, maker-scaffold02478-snap-gene-0.30, maker-scaffold02537-augustus-gene-0.11, maker-scaffold02558-snap-gene-0.26, maker-scaffold02576-augustus-gene-0.20, maker-scaffold02582-snap-gene-0.33, maker-scaffold02615-snap-gene-0.33, maker-scaffold02636-snap-gene-0.44, maker-scaffold02797-augustus-gene-0.20, maker-scaffold02940-augustus-gene-0.17, maker-scaffold02959-snap-gene-0.19, maker-scaffold02999-augustus-gene-0.25, maker-scaffold03107-augustus-gene-0.21, maker-scaffold03139-augustus-gene-0.13, maker-scaffold03162-snap-gene-0.26, maker-scaffold03197-snap-gene-0.25, maker-scaffold03355-snap-gene-0.21,
maker-scaffold03708-snap-gene-0.18, maker-scaffold03809-augustus-gene-0.15, maker-scaffold03968-snap-gene-0.20, maker-scaffold04077-snap-gene-0.6, maker-scaffold04079-augustus-gene-0.16, maker-scaffold04153-snap-gene-0.15, maker-scaffold04394-snap-gene-0.13, maker-scaffold04776-snap-gene-0.12, maker-scaffold04782-augustus-gene-0.18, maker-scaffold05014-augustus-gene-0.14, maker-scaffold05119-augustus-gene-0.15, maker-scaffold05176-augustus-gene-0.6, maker-scaffold05365-augustus-gene-0.10, maker-scaffold05514-augustus-gene-0.23, maker-scaffold05664-snap-gene-0.9, maker-scaffold05805-snap-gene-0.15, maker-scaffold06216-augustus-gene-0.10, maker-scaffold06347-augustus-gene-0.17, maker-scaffold06489-augustus-gene-0.18, maker-scaffold06544-augustus-gene-0.15, maker-scaffold06792-snap-gene-0.23, maker-scaffold06985-augustus-gene-0.4, maker-scaffold07086-snap-gene-0.6, maker-scaffold07219-augustus-gene-0.9, maker-scaffold07536-snap-gene-0.17,
maker-scaffold07618-snap-gene-0.18, maker-scaffold07669-snap-gene-0.18, maker-scaffold07695-augustus-gene-0.18, maker-scaffold07825-snap-gene-0.10, maker-scaffold08239-snap-gene-0.14, maker-scaffold08371-snap-gene-0.7, maker-scaffold08700-snap-gene-0.5, maker-scaffold08908-snap-gene-0.11, maker-scaffold08908-snap-gene-0.12, maker-scaffold08996-snap-gene-0.20, maker-scaffold09933-snap-gene-0.11, maker-scaffold10100-snap-gene-0.18, maker-scaffold10535-snap-gene-0.24, maker-scaffold10651-snap-gene-0.8, maker-scaffold10793-snap-gene-0.11, maker-scaffold10856-augustus-gene-0.10, maker-scaffold11061-augustus-gene-0.17, maker-scaffold11124-snap-gene-0.11, maker-scaffold11144-augustus-gene-0.8, maker-scaffold11196-snap-gene-0.8, maker-scaffold11808-snap-gene-0.10, maker-scaffold12208-augustus-gene-0.8, maker-scaffold13555-augustus-gene-0.6, maker-scaffold14446-augustus-gene-0.9, maker-scaffold15067-augustus-gene-0.2,
maker-scaffold16040-snap-gene-0.7, maker-scaffold16072-snap-gene-0.4, maker-scaffold17937-snap-gene-0.6, maker-scaffold18529-augustus-gene-0.1, maker-scaffold18789-snap-gene-0.8, maker-scaffold19289-augustus-gene-0.8, maker-scaffold20112-augustus-gene-0.4, maker-scaffold20715-augustus-gene-0.2, maker-scaffold22609-augustus-gene-0.6, maker-scaffold22985-augustus-gene-0.5, maker-scaffold24938-snap-gene-0.5, maker-scaffold25346-snap-gene-0.4, maker-scaffold25421-snap-gene-0.3, maker-scaffold27364-augustus-gene-0.3, maker-scaffold28286-snap-gene-0.8, maker-scaffold34973-augustus-gene-0.3, maker-scaffold35214-snap-gene-0.4, maker-scaffold40727-augustus-gene-0.2, snap_masked-scaffold00291-abinit-gene-0.22, snap_masked-scaffold00295-abinit-gene-0.13, snap_masked-scaffold00498-abinit-gene-0.22, snap_masked-scaffold00964-abinit-gene-0.30, snap_masked-scaffold00968-abinit-gene-0.24, snap_masked-scaffold00980-abinit-gene-0.22, snap_masked-scaffold01076-abinit-gene-0.25,
snap_masked-scaffold01354-abinit-gene-0.23, snap_masked-scaffold01621-abinit-gene-0.21, snap_masked-scaffold01992-abinit-gene-0.15, snap_masked-scaffold02431-abinit-gene-0.12, snap_masked-scaffold02582-abinit-gene-0.20, snap_masked-scaffold03249-abinit-gene-0.10, snap_masked-scaffold03259-abinit-gene-0.33, snap_masked-scaffold03270-abinit-gene-0.8, snap_masked-scaffold04242-abinit-gene-0.10, snap_masked-scaffold04346-abinit-gene-0.25, snap_masked-scaffold04578-abinit-gene-0.15, snap_masked-scaffold04867-abinit-gene-0.16, snap_masked-scaffold05171-abinit-gene-0.8, snap_masked-scaffold06015-abinit-gene-0.8, snap_masked-scaffold06032-abinit-gene-0.6, snap_masked-scaffold06356-abinit-gene-0.9, snap_masked-scaffold07472-abinit-gene-0.7, snap_masked-scaffold07955-abinit-gene-0.5, snap_masked-scaffold08096-abinit-gene-0.14, snap_masked-scaffold08182-abinit-gene-0.12, snap_masked-scaffold09410-abinit-gene-0.4, snap_masked-scaffold09633-abinit-gene-0.8, snap_masked-scaffold09651-abinit-gene-0.4, snap_masked-scaffold14210-abinit-gene-0.9, snap_masked-scaffold14449-abinit-gene-0.2,
snap_masked-scaffold26586-abinit-gene-0.1, snap_masked-scaffold29792-abinit-gene-0.1, snap_masked-scaffold31522-abinit-gene-0.6, snap_masked-scaffold33033-abinit-gene-0.2, snap_masked-scaffold34484-abinit-gene-0.6, snap_masked-scaffold35214-abinit-gene-0.3, snap_masked-scaffold36646-abinit-gene-0.2, snap_masked-scaffold36664-abinit-gene-0.3, snap_masked-scaffold36664-abinit-gene-0.4, snap_masked-scaffold36678-abinit-gene-0.2, snap_masked-scaffold36678-abinit-gene-0.3, snap_masked-scaffold39965-abinit-gene-0.2, snap_masked-scaffold40299-abinit-gene-0.2, snap_masked-scaffold40921-abinit-gene-0.5, snap_masked-scaffold41034-abinit-gene-0.3, snap_masked-scaffold41153-abinit-gene-0.1
